16bestgem Desmarestia herbacea MALE: phosphatidylcholine biosynthesis III
Organism: Desmarestia herbacea
3 reactions and 4 genes.

1. phosphoethanolamine N-methyltransferase
   S-adenosyl-L-methionine + O-phosphoethanolamine => H+ + S-adenosyl-L-homocysteine + N-methylethanolamine phosphate  (cytosol)
   Genes: (D_herbacea_M_contig242_6531_1 and D_herbacea_M_contig40_10284_1) or (D_herbacea_M_contig51_12114_1) or (D_herbacea_M_contig170_3859_1)

2. PLMT
   S-adenosyl-L-methionine + a phosphatidyl-N-methylethanolamine => a phosphatidyl-N-dimethylethanolamine + H+ + S-adenosyl-L-homocysteine  (cytosol)
   Genes: D_herbacea_M_contig242_6531_1 and D_herbacea_M_contig40_10284_1

3. phosphatidyl-N-dimethylethanolamine N-methyltransferase
   S-adenosyl-L-methionine + a phosphatidyl-N-dimethylethanolamine => a phosphatidylcholine + S-adenosyl-L-homocysteine + H+  (cytosol)
   Genes: D_herbacea_M_contig242_6531_1 and D_herbacea_M_contig40_10284_1